Molybdopterin biosynthesis in Chunga burmeisteri

Class: Cofactor biosynthesis. Proteins placed by automatic annotation (unreviewed entries).

Member: molybdopterin molybdotransferase (EC 2.10.1.1); molybdopterin adenylyltransferase (EC 2.7.7.75). Genes: Gphn (CHUBUR_R06442, A0A7K5G4H8)
  adenylyl-molybdopterin + molybdate = Mo-molybdopterin + AMP + H(+) [RHEA:35047]
  molybdopterin + ATP + H(+) = adenylyl-molybdopterin + diphosphate [RHEA:31331]
Other members. Genes: Mocs1_0 (CHUBUR_R06461, A0A7K5G4L1), Mocs2_1 (CHUBUR_R15871, A0A7K5GMQ8)
